A pathway in Mus musculus.

Interactions:
- HMG-CoA is converted to Mevalonate (catalysed by Hmgcr (itself inhibited by Statin))
- Mevalonate leads to Squalene + [Mevalonate arm in more detail] (catalysed by Fdft1; dashed line)
- Squalene leads to Cholesterol (catalysed by Sqle; dashed line)
- Cholesterol is converted to Cholic Acid (catalysed by Cyp7a1)
- Cholesterol is converted to Cholesterol ester (catalysed by Soat1)
- Cholesterol ester -- Cholesterol ester (catalysed by Mttp:Pdia2 complex)
- Cholesterol ester -- (Apoc2, Apoc3, Apoc1, Apoa5, Apob, Apoe)
- DAG leads to Triglyceride (also taking part, side not shown in the drawing: Acyl-CoA, Phospholipid; catalysed by Dgat1)
- Triglyceride -- Triglyceride (catalysed by Mttp:Pdia2 complex)
- Triglyceride -- (Apoc2, Apoc3, Apoc1, Apoa5, Apob, Apoe)
- Fatty acid leads to Acyl-CoA (catalysed by Acss1)
- Phospholipid -- Phospholipid (catalysed by Mttp:Pdia2 complex)
- Phospholipid -- (Apoc2, Apoc3, Apoc1, Apoa5, Apob, Apoe)
- VLDL is converted to IDL (catalysed by Lpl)
- VLDL <=> HDL
- IDL -- IDL (catalysed by Lrp1)
- IDL is converted to LDL (catalysed by Lipc)
- IDL is converted to Cholesterol
- LDL -- LDL (catalysed by Ldlr)
- LDL is converted to Cholesterol
- HDL -- HDL (catalysed by Scarb1)
- HDL <=> IDL (catalysed by CETP)
- HDL is converted to Cholesterol
- Lipoproteins is converted to HDL (catalysed by Apoa1:Pltp:Apoa2 complex)
- Lipoproteins is converted to HDL (catalysed by Apoa4)
- Cholesterol -- Cholesterol (catalysed by Abca1)
- Cholesterol is converted to HDL (catalysed by Lcat)
- Cholesterol leads to Cholesterol (catalysed by Group object (Abcg8, Abcg5))
- (Mir33, MIR33B) inhibits Abca1

Genes and proteins (29): Abca1, Abcg8, Apoa1, Apoa4, Apoc2, Mir33, Apoc3, Apoc1, Apoa5, Cyp7a1, Scarb1, Pltp, Abcg5, Apoa2, Lcat, Ldlr, Apob, Dgat1, Lpl, Sqle, Lipc, Soat1, Apoe, Lrp1, Fdft1, Acss1, Hmgcr, Mttp, Pdia2

Metabolites: Cholesterol (CAS 57-88-5), Squalene (HMDB0000256), Acyl-CoA (CHEBI:17984), Phospholipid (KEGG Compound C00865), DAG (KEGG Compound C00165), VLDL (CHEBI:39027), Cholesterol ester (KEGG Compound C02530), Statin (CHEBI:35664), HMG-CoA (HMDB0001375), IDL (CHEBI:132933), Lipoproteins (CHEBI:6495), Mevalonate (CHEBI:25350), HDL (CHEBI:47775), Fatty acid (KEGG Compound C00162), Cholic Acid (CAS 81-25-4), LDL (CHEBI:47774), Triglyceride (KEGG Compound C00422)

This is the pathway: Statin inhibition of cholesterol production
Organism: Mus musculus. WikiPathways WP430.
This pathway was inferred from Homo sapiens pathway WP430.gpml (WP430_r137242) with a 93.0% conversion rate.
Classified as: cardiovascular system disease; hepatocyte; statin drug pathway; enterocyte

Statins inhibit endogenous cholesterol production by competitive inhibition of HMG-CoA reductase (HMGCR), the enzyme that catalyzes conversion of HMG-CoA to mevalonate, an early rate-limiting step in cholesterol synthesis. This pathway delineates genes involved in statin pharmacogenomics, including genes involved in mediating the effects of statins on plasma lipoprotein metabolism. 

Sources: PharmGKB and Wikipedia

Proteins on this pathway have targeted assays available via the CPTAC Assay Portal.

Linked pathways: Mevalonate arm in more detail
Diagram labels: Liver cell; Plasma; Enterocyte; Peripheral tissues
References:
- Wetterau JR et al. (1997) Microsomal triglyceride transfer protein. Biochim Biophys Acta. PMID 9106493
- Chen H et al. (2000) Direct effects of statins on cells primarily involved in atherosclerosis. Hypertens Res. PMID 10770267